Organism: Shewanella algae. Proteins placed by automatic annotation (unreviewed entries).

Sub-pathway: (S)-tetrahydrodipicolinate from L-aspartate
Step 1 of 4: aspartate kinase (EC 2.7.2.4). Genes: lysC_1 (NCTC10738_02465, A0A380A9G7), lysC_2 (NCTC10738_03126, A0A380BFX1)
  L-aspartate + ATP = 4-phospho-L-aspartate + ADP [RHEA:23776]
Step 1 of 4: aspartate kinase (EC 2.7.2.4); homoserine dehydrogenase (EC 1.1.1.3). Genes: metL (NCTC10738_02279, A0A380A5E4)
  L-aspartate + ATP = 4-phospho-L-aspartate + ADP [RHEA:23776]
  L-homoserine + NAD(+) = L-aspartate 4-semialdehyde + NADH + H(+) [RHEA:15757]
  L-homoserine + NADP(+) = L-aspartate 4-semialdehyde + NADPH + H(+) [RHEA:15761]
Step 1 of 4: aspartate kinase (EC 2.7.2.4); homoserine dehydrogenase (EC 1.1.1.3). Genes: thrA (NCTC10738_02930, A0A380BG42)
  L-aspartate + ATP = 4-phospho-L-aspartate + ADP [RHEA:23776]
  L-homoserine + NADP(+) = L-aspartate 4-semialdehyde + NADPH + H(+) [RHEA:15761]
  L-homoserine + NAD(+) = L-aspartate 4-semialdehyde + NADH + H(+) [RHEA:15757]
Step 2 of 4: aspartate-semialdehyde dehydrogenase (EC 1.2.1.11). Genes: asd2 (NCTC10738_04307, A0A380C1A9)
  L-aspartate 4-semialdehyde + phosphate + NADP(+) = 4-phospho-L-aspartate + NADPH + H(+) [RHEA:24284]
Step 3 of 4: 4-hydroxy-tetrahydrodipicolinate synthase (EC 4.3.3.7). Genes: dapA_2 (NCTC10738_03981, A0A380BX59)
  L-aspartate 4-semialdehyde + pyruvate = (2S,4S)-4-hydroxy-2,3,4,5-tetrahydrodipicolinate + H2O + H(+) [RHEA:34171]
Step 4 of 4: 4-hydroxy-tetrahydrodipicolinate reductase (EC 1.17.1.8). Genes: dapB (NCTC10738_00466, A0A379YSP9)
  (S)-2,3,4,5-tetrahydrodipicolinate + NAD(+) + H2O = (2S,4S)-4-hydroxy-2,3,4,5-tetrahydrodipicolinate + NADH + H(+) [RHEA:35323]
  (S)-2,3,4,5-tetrahydrodipicolinate + NADP(+) + H2O = (2S,4S)-4-hydroxy-2,3,4,5-tetrahydrodipicolinate + NADPH + H(+) [RHEA:35331]

Sub-pathway: LL-2,6-diaminopimelate from (S)-tetrahydrodipicolinate (succinylase route)
Step 1 of 3: 2,3,4,5-tetrahydropyridine-2,6-dicarboxylate N-succinyltransferase (EC 2.3.1.117). Genes: dapD (NCTC10738_03010, A0A380BEH9)
  (S)-2,3,4,5-tetrahydrodipicolinate + succinyl-CoA + H2O = (S)-2-succinylamino-6-oxoheptanedioate + CoA [RHEA:17325]
Step 3 of 3: succinyl-diaminopimelate desuccinylase (EC 3.5.1.18). Genes: dapE (NCTC10738_03748, A0A380BQ30)
  N-succinyl-(2S,6S)-2,6-diaminopimelate + H2O = (2S,6S)-2,6-diaminopimelate + succinate [RHEA:22608]

Sub-pathway: DL-2,6-diaminopimelate from LL-2,6-diaminopimelate
Step 1 of 1: diaminopimelate epimerase (EC 5.1.1.7). Genes: dapF (NCTC10738_02100, A0A379ZY93)
  (2S,6S)-2,6-diaminopimelate = meso-2,6-diaminopimelate [RHEA:15393]

Sub-pathway: L-lysine from DL-2,6-diaminopimelate
Step 1 of 1: diaminopimelate decarboxylase (EC 4.1.1.20). Genes: lysA (NCTC10738_02099, A0A379ZWH4)
  meso-2,6-diaminopimelate + H(+) = L-lysine + CO2 [RHEA:15101]

Pathway: L-lysine biosynthesis via DAP pathway (amino-acid biosynthesis) in Shewanella algae.
